Target: Chgb
Organism: Mus musculus (translated from human by orthology)
Evidence: text mining, prediction, high-throughput screens or automatic expansion of pathway diagrams; not curated as such by hand
Identifier: P16014
Protein name: Secretogranin-1

Text-mined or predicted regulation:
1. Pdx1 (Pancreas/duodenum homeobox protein 1) induces transcription of Chgb [ExTRI; PMID 21257751]
2. Sp1 induces transcription of Chgb [ExTRI; PMID 16987240]
3. Vsx2 (Visual system homeobox 2) induces transcription of Chgb [ExTRI; PMID 16987240]
4. Transcription factors without a cited paper, each regulates transcription of Chgb: Ctcf, E2f4, Mitf, Sox2, Stat1 [PAZAR, DoRothEA confidence D]
5. Phosphorylation at Ser99 by Prkcq [PhosphoNetworks]
6. Phosphorylation at Ser256 by Csnk2a1 [PhosphoNetworks]
7. Phosphorylation at Ser260 by Csnk2a1 [PhosphoNetworks]; Mast2 [PhosphoNetworks]
8. Phosphorylation at Ser295 by Stk11 [PhosphoNetworks]
9. Phosphorylation at Ser308 by Stk11 [PhosphoNetworks]
10. Phosphorylation at Ser318 by Mast2 [PhosphoNetworks]
11. Phosphorylation at Ser342 by Csnk2a1 [PhosphoNetworks]; Mast2 [PhosphoNetworks]
12. Phosphorylation at Ser375 by Mast2 [PhosphoNetworks]
13. Phosphorylation at Ser378 by Csnk2a1 [PhosphoNetworks]
14. Phosphorylation at Thr403 by Csnk2a1 [PhosphoNetworks]; Mast2 [PhosphoNetworks]